Receptor: LOC100217111
Organism: Zea mays

Ligands in cell-cell communication lists:
1. A0A1D6L1L7: listed by PlantPhoneDB; from orthologs
2. A0A1D6L1L9: listed by PlantPhoneDB; from orthologs
3. A0A3L6ETI3: listed by PlantPhoneDB; from orthologs
4. A0A3L6FB01: listed by PlantPhoneDB; from orthologs
5. B6TUU4: listed by PlantPhoneDB; from orthologs
6. B8A1A6: listed by PlantPhoneDB; from orthologs